Bacillus cereus WPySW2
======================

Carbohydrate-active enzymes of this genome, by CAZy family (locus or protein name [GenBank protein]).
Taxonomy ID: 1396
Lineage: cellular organisms; Bacteria; Bacillati; Bacillota; Bacilli; Caryophanales; Bacillaceae; Bacillus; group; Bacillus cereus
Glycoside Hydrolases (GH) in 32 proteins; GlycosylTransferases (GT) in 48 proteins; Carbohydrate Esterases (CE) in 13 proteins; Auxiliary Activitys (AA) in 3 proteins; Carbohydrate-Binding Modules (CBM) in 17 proteins

GH1
  HLB41_09005 [QJU33951.1]
GH4
  HLB41_01680 (CelF) [QJU32578.1]
GH8
  HLB41_14400 [QJU34958.1]
GH13
  HLB41_10330 (AmyS) [QJU34209.1]
  HLB41_24200 (TreC) [QJU36774.1]
  HLB41_21340 [QJU36270.1]
  HLB41_25270 [QJU36965.1]
  HLB41_07720 (MalL) [QJU33704.1]
GH18
  HLB41_09180 [QJU33986.1]
GH18+CBM2
  HLB41_25195 [QJU36951.1]
GH18+CE4+GT2
  HLB41_10605 [QJU34261.1]
GH23
  HLB41_28460 [QJU37665.1]
  HLB41_09320 [QJU37337.1]
  HLB41_18830 [QJU35790.1]
  HLB41_15180 [QJU35098.1]
GH25
  HLB41_09420 [QJU34033.1]
  HLB41_13730 [QJU34831.1]
GH32
  HLB41_23465 (ScrB) [QJU36656.1]
GH73
  HLB41_22865 [QJU36539.1]
  HLB41_15165 [QJU35095.1]
GH95+CBM51
  HLB41_11970 [QJU34503.1]
GH113
  HLB41_11540 [QJU34431.1]
GH126
  HLB41_01595 [QJU32561.1]
GH170
  HLB41_23130 [QJU36591.1]
  HLB41_23305 [QJU36625.1]
  HLB41_23275 [QJU36619.1]
GHnc
  HLB41_17640 [QJU35559.1]
GT1
  HLB41_13845 [QJU34852.1]
  HLB41_14600 [QJU34994.1]
  HLB41_17130 [QJU35461.1]
GT2
  HLB41_01520 [QJU32546.1]
  HLB41_01335 [QJU32509.1]
  HLB41_00545 [QJU32354.1]
  HLB41_00570 [QJU32359.1]
  HLB41_00560 [QJU32357.1]
  HLB41_19180 [QJU35858.1]
  HLB41_21030 [QJU36215.1]
  HLB41_21050 [QJU36219.1]
  HLB41_16210 [QJU35292.1]
  HLB41_10590 [QJU34258.1]
GT2+GT2
  HLB41_12815 [QJU37366.1]
  HLB41_17775 [QJU35585.1]
  HLB41_12830 [QJU34658.1]
  HLB41_24895 [QJU36892.1]
  HLB41_12810 [QJU34655.1]
  HLB41_24910 [QJU36895.1]
GT4
  HLB41_01365 [QJU32515.1]
  HLB41_00600 [QJU32365.1]
  HLB41_19455 (BshA) [QJU35909.1]
  HLB41_03830 [QJU32963.1]
  HLB41_19175 [QJU35857.1]
GT4+GT2
  HLB41_25780 [QJU37058.1]
GT5
  HLB41_03290 (GlgA) [QJU37305.1]
GT26
  HLB41_01350 [QJU32512.1]
  HLB41_00605 [QJU32366.1]
  HLB41_13485 [QJU34783.1]
GT28
  HLB41_06420 (MurG) [QJU33460.1]
  HLB41_08260 (MurG) [QJU37334.1]
  HLB41_09065 [QJU33963.1]
  HLB41_24875 [QJU36888.1]
GT35
  HLB41_03295 (GlgP) [QJU32858.1]
GT51
  HLB41_00825 [QJU32410.1]
  HLB41_19385 [QJU35895.1]
  HLB41_24630 [QJU36857.1]
  HLB41_15930 [QJU35241.1]
  HLB41_21850 [QJU36363.1]
  HLB41_19855 [QJU35986.1]
GT102
  HLB41_16205 [QJU35291.1]
GT119
  HLB41_08255 (SpovE) [QJU33805.1]
  HLB41_08060 [QJU33771.1]
  HLB41_06985 [QJU33562.1]
  HLB41_21055 [QJU36220.1]
GT121
  HLB41_19185 [QJU35859.1]
CE4
  HLB41_01705 [QJU32583.1]
  HLB41_17615 [QJU35554.1]
  HLB41_17680 [QJU35566.1]
  HLB41_25000 (PdaA) [QJU36913.1]
  HLB41_13175 [QJU34724.1]
  HLB41_08780 [QJU33907.1]
  HLB41_18260 [QJU35680.1]
  HLB41_12010 [QJU34509.1]
  HLB41_26610 (PdaB) [QJU37181.1]
  HLB41_09705 (PdaB) [QJU34088.1]
CE9
  HLB41_07510 (NagA) [QJU33663.1]
CE14
  HLB41_19460 (Bshb1) [QJU35910.1]
AA10
  HLB41_13705 [QJU34826.1]
AA10+CBM5
  HLB41_27725 [QJU37534.1]
  HLB41_13850 [QJU34853.1]
CBM32
  HLB41_18040 [QJU35637.1]
CBM34+GH13
  HLB41_07725 [QJU33705.1]
CBM41+CBM48+GH13
  HLB41_14150 (PulA) [QJU34912.1]
CBM48+GH13
  HLB41_03275 (GlgB) [QJU32855.1]
CBM50
  HLB41_05570 (ExsA) [QJU33294.1]
  HLB41_05410 (SpoviD) [QJU33262.1]
  HLB41_19735 [QJU35962.1]
  HLB41_19700 [QJU35956.1]
CBM50+CBM50
  HLB41_08990 [QJU33948.1]
CBM50+CBM50+GH18
  HLB41_09755 [QJU34098.1]
CBM68+CBM48+GH13
  HLB41_04115 (PulA) [QJU33015.1]